Nucleotide metabolism > pyrimidines > catabolism > pseudouridine catabolic pathway > pseudouridine kinase (PUKI)
Zea mays, MapMan bin assignment (MapMan store resource 537)

Identifier: 6.2.4.7.1
Parent bin: Nucleotide metabolism > pyrimidines > catabolism > pseudouridine catabolic pathway

Genes assigned to this bin (1):
- LOC103635517 (pfkB-like carbohydrate kinase family protein)
